MapMan bin: External stimuli response > temperature > sensing and signalling > temperature sensor protein (CNGC2)
Species: Schrenkiella parvula
Database: MapMan bin assignment (PLAZA 5.0)
Identifier: 26.4.1.1
Parent bin: External stimuli response > temperature > sensing and signalling

Genes assigned to this bin (1):
- Sp6g28680
